PpGpp biosynthesis in Levilactobacillus suantsaiihabitans

Class: Purine metabolism. Proteins placed by automatic annotation (unreviewed entries).

Sub-pathway: ppGpp from GTP
Step 1 of 2: GTP diphosphokinase (EC 2.7.6.5). Genes: EGT51_07260 (A0A4Z0JBW5)
  GTP + ATP = guanosine 3'-diphosphate 5'-triphosphate + AMP [RHEA:22088]

Not placed at a step:
Other members. Genes: EGT51_09725 (A0A4Z0J6A8), EGT51_02905 (A0A4Z0JAS6)
